Herpes simplex virus 1 infection - Chelonia mydas (green sea turtle)
KEGG pathway cmy05168
Organism: Chelonia mydas (green sea turtle) (Eukaryotes > Animals > Reptiles > Testudines)
The steps and any description are KEGG's general ones. This genome's genes are matched to them by orthology.
Class: Human Diseases > Infectious disease: viral

Interactions and regulation (reference wiring, genes placed by orthology):
Key: -> activation, -| inhibition, => induced expression, =| repressed expression, --- binding, -+- dissociation, ..> indirect effect, -/- lost interaction, ... state change.
LTA -> 102929418 [TNFRSF14]/102948300 [TNFRSF14]
102929418 [TNFRSF14]/102948300 [TNFRSF14] -> TRAF2/TRAF5
TRAF2/TRAF5 ..> CHUK/IKBKB/IKBKG (phosphorylation)
CHUK/IKBKB/IKBKG phosphorylates NFKBIA
TNFSF14 -> 102929418 [TNFRSF14]/102948300 [TNFRSF14]
the complex of ITGA5 + ITGB3 -> SRC
SRC -> SYK
SYK -> CARD9
CARD9 -> IRF3
102934124 [TLR2]/102943966 [TLR2]/102944187 [TLR2] -> MYD88
MYD88 -> the complex of IRAK4 + TRAF6
the complex of IRAK4 + TRAF6 -> CHUK; the complex of TAB1/TAB2 + MAP3K7
the complex of TAB1/TAB2 + MAP3K7 -> CHUK/IKBKB/IKBKG
CHUK -> IRF7
IRF7 => 102937742 [IFNA] group (102937742 [IFNA], 102940750 [IFNA], 119566681 [IFNA], 119566683 [IFNA], 119566686 [IFNA], 119566689 [IFNA], 119566690 [IFNA], 119566691 [IFNA], 119566692 [IFNA], 119566694 [IFNA], 119566697 [IFNA], 119566698 [IFNA], 119566699 [IFNA], 119566702 [IFNA], 119566704 [IFNA], 119566705 [IFNA], 119566706 [IFNA], 119566708 [IFNA], 119566709 [IFNA], 119566710 [IFNA], 122466284 [IFNA])
NFKB1/RELA => 102941252 [BIRC2_3]; NFKB1; RELA
102933485 [C3] group (102933485 [C3], 102939244 [C3], 102940341 [C3], 102941775 [C3]) --- C5
TLR3 -> TICAM1
TICAM1 -> the complex of IRAK4 + TRAF6
NFKB1/RELA => 102933972 [IL1B]/102936298 [IL1B]; 102936683 [CCL5]; IL6; TNF; IL12A/IL12B/114020927 [IL12B]
RIGI -> MAVS
MAVS -> the complex of IRAK4 + TRAF6; TRAF3
TRAF3 -> the complex of IKBKE + TBK1
the complex of IKBKE + TBK1 -> IRF3/IRF7 (phosphorylation)
IRF3/IRF7 => 102937742 [IFNA] group
IFIH1 -> MAVS
CGAS/102930662 [CGAS]/102936464 [CGAS] -> Cyclic GMP-AMP
Cyclic GMP-AMP -> STING1
STING1 --- TBK1
TBK1 -> IRF3/IRF7
EIF2AK2 phosphorylates EIF2S1
102937233 [OAS] -> 2-5A
2-5A -> 102944966 [RNASEL]
PPP1CB group (PPP1CB, PPP1CA, PPP1CC, 102937166 [PPP1C]) -| EIF2S1 (dephosphorylation)
102937742 [IFNA] group -> IFNAR1/IFNAR2
IFNAR1/IFNAR2 --- JAK1/TYK2
JAK1/TYK2 -> STAT1/STAT2 (phosphorylation)
STAT1/STAT2 => EIF2AK2; 102937233 [OAS]
IFNG -> IFNGR1/IFNGR2
IFNGR1/IFNGR2 --- JAK1/JAK2
JAK1/JAK2 -> STAT1 (phosphorylation)
STAT1 => EIF2AK2; 102937233 [OAS]
SOCS3/114022638 [SOCS3] -| JAK1/TYK2
IRF9 --- STAT1/STAT2
the complex of TAP1/TAP2 + TAPBP --- the complex of PDIA3 + CALR3/CALR
the complex of PDIA3 + CALR3/CALR --- 102929674 [MHC1] group (102929674 [MHC1], 102930327 [MHC1], 102930774 [MHC1], 102936111 [MHC1], 102937624 [MHC1], 102940274 [MHC1], 102941992 [MHC1], 102945483 [MHC1], 119566026 [MHC1], 119566027 [MHC1])
102929674 [MHC1] group --- B2M
CD74 --- 102929303 [MHC2] group (102929303 [MHC2], 102931501 [MHC2], 102933762 [MHC2], 102935774 [MHC2], 102942060 [MHC2], 114018492 [MHC2], 119567537 [MHC2], 119567538 [MHC2], 122461327 [MHC2])
SRPK1 -> SRSF1 group (SRSF1, SRSF2, SRSF3, SRSF5, SRSF6, SRSF4, SRSF9, 102932940 [SRSF4_5_6], 102934017 [SRSF7], 102940738 [SRSF7]) (phosphorylation)
SRSF1 group -/- NXF1
PIK3CA group (PIK3CA, PIK3CD, PIK3CB, PIK3R2, PIK3R1, 119565006 [PIK3CA_B_D], 102941819 [PIK3R1_2_3]) -> Phosphatidylinositol-3,4,5-trisphosphate
Phosphatidylinositol-3,4,5-trisphosphate -> AKT3/AKT1/AKT2
AKT3/AKT1/AKT2 -| the complex of TSC1 + TSC2
the complex of TSC1 + TSC2 -| RHEB
RHEB -> MTOR
MTOR -| 102944935 [EIF4EBP1]
FASLG -> FAS
FAS -> FADD
FADD -> 102931356 [CASP8]/102934251 [CASP8]
102931356 [CASP8]/102934251 [CASP8] -> CASP3; BID
BID -> BAX; BAK1
BAX -> 102937007 [CYC]
102937007 [CYC] -> CASP9
CASP9 -> CASP3
BAK1 -> 102937007 [CYC]
TNF -> TNFRSF1A
TNFRSF1A -> TRADD (indirect effect)
TRADD -> FADD
BAD -| BCL2; BCL2L1
BCL2 -| BAK1
APAF1 -> CASP9

Genes:
PIK3CA (102929971): phosphatidylinositol 4,5-bisphosphate 3-kinase catalytic subunit alpha isoform isoform X1 [K00922; EC 2.7.1.153]
PIK3CD (102932183): phosphatidylinositol 4,5-bisphosphate 3-kinase catalytic subunit delta isoform isoform X1 [K00922; EC 2.7.1.153]
PIK3CB (102936956): phosphatidylinositol 4,5-bisphosphate 3-kinase catalytic subunit beta isoform isoform X4 [K00922; EC 2.7.1.153]
119565006: phosphatidylinositol 4,5-bisphosphate 3-kinase catalytic subunit alpha isoform isoform X1 [K00922; EC 2.7.1.153]
102944966: 2-5A-dependent ribonuclease [K01165]
APAF1 (102940699): apoptotic protease-activating factor [K02084]
BAD (102931799): Bcl-2-antagonist of cell death [K02158]
BAX (102942796): LOW QUALITY PROTEIN: apoptosis regulator BAX [K02159]
BCL2 (102941395): apoptosis regulator Bcl-2 [K02161]
CASP3 (102942062): caspase-3 [K02187; EC 3.4.22.56]
DAXX (102946954): death domain-associated protein 6 isoform X1 [K02308]
FADD (102930159): FAS-associated death domain protein [K02373]
NFKB1 (102944582): nuclear factor NF-kappa-B p105 subunit isoform X2 [K02580]
PIK3R2 (102933845): phosphoinositide-3-kinase regulatory subunit alpha/beta/delta [K02649]
102941819: phosphoinositide-3-kinase regulatory subunit alpha/beta/delta [K02649]
PIK3R1 (102945631): phosphoinositide-3-kinase regulatory subunit alpha/beta/delta [K02649]
TNF (102936332): tumor necrosis factor [K03156]
TNFRSF1A (102942749): tumor necrosis factor receptor superfamily member 1A isoform X8 [K03158]
TRADD (102939626): tumor necrosis factor receptor type 1-associated DEATH domain protein [K03171]
TRAF2 (102941067): TNF receptor-associated factor 2 isoform X3 [K03173; EC 2.3.2.27]
TRAF3 (102941336): TNF receptor-associated factor 3 isoform X2 [K03174]
TRAF6 (102938959): TNF receptor-associated factor 6 isoform X2 [K03175; EC 2.3.2.27]
EIF2S1 (102935215): translation initiation factor 2 subunit 1 [K03237]
EIF2B1 (102947299): translation initiation factor eIF-2B subunit alpha [K03239]
EIF2B5 (102938436): translation initiation factor eIF-2B subunit epsilon [K03240]
EIF2B3 (102931310): translation initiation factor eIF-2B subunit gamma [K03241]
EIF2B4 (102940375): translation initiation factor eIF-2B subunit delta [K03680]
EIF2B2 (102941577): translation initiation factor eIF-2B subunit beta [K03754]
102933485: venom factor [K03990]
102939244: complement C3 [K03990]
102940341: complement C3-like [K03990]
102941775: complement C3 [K03990]
C5 (102929466): complement C5 isoform X5 [K03994]
FASLG (102937724): tumor necrosis factor ligand superfamily member 6 [K04389]
FAS (102944566): tumor necrosis factor receptor superfamily member 6 isoform X1 [K04390]
102931356: caspase-8 isoform X1 [K04398; EC 3.4.22.61]
102934251: caspase-8 isoform X1 [K04398; EC 3.4.22.61]
CASP9 (102939753): caspase-9 isoform X1 [K04399; EC 3.4.22.62]
TAB1 (102930031): TGF-beta-activated kinase 1 and MAP3K7-binding protein 1 [K04403]
TAB2 (102941166): TGF-beta-activated kinase 1 and MAP3K7-binding protein 2 isoform X2 [K04404]
MAP3K7 (102936052): mitogen-activated protein kinase kinase kinase 7 isoform X1 [K04427; EC 2.7.11.25]
JAK2 (102932830): tyrosine-protein kinase JAK2 isoform X1 [K04447; EC 2.7.10.2]
TP53 (102934531): cellular tumor antigen p53 [K04451]
AKT3 (102929975): RAC-gamma serine/threonine-protein kinase isoform X1 [K04456; EC 2.7.11.1]
AKT1 (102939884): RAC-alpha serine/threonine-protein kinase isoform X2 [K04456; EC 2.7.11.1]
AKT2 (102947630): RAC-beta serine/threonine-protein kinase [K04456; EC 2.7.11.1]
CHUK (102932800): inhibitor of nuclear factor kappa-B kinase subunit alpha [K04467; EC 2.7.11.10]
102933972: interleukin 1 beta [K04519]
102936298: interleukin 1 beta [K04519]
BCL2L1 (102942240): bcl-2-like protein 1 isoform X1 [K04570]
IFNG (102947470): interferon gamma [K04687]
IRF9 (102945285): interferon regulatory factor 9 [K04693]
SOCS3 (102930798): suppressor of cytokine signaling 3 [K04696]
114022638: suppressor of cytokine signaling 3 [K04696]
BID (102941900): BH3 interacting domain death agonist [K04726]
MYD88 (102935478): myeloid differentiation primary response protein MyD88 [K04729]
IRAK4 (102940314): interleukin-1 receptor-associated kinase 4 isoform X1 [K04733; EC 2.7.11.1]
NFKBIA (102937973): NF-kappa-B inhibitor alpha [K04734]
RELA (102947354): transcription factor p65 isoform X1 [K04735]
IFNAR1 (102945791): interferon receptor 1 [K05130]
IFNAR2 (102945561): interferon receptor 2 [K05131]
IFNGR1 (102936486): interferon gamma receptor 1 [K05132]
IFNGR2 (102929704): interferon gamma receptor 2 [K05133]
102929418: tumor necrosis factor receptor superfamily member 14 isoform X2 [K05152]
102948300: tumor necrosis factor receptor superfamily member 14 isoform X1 [K05152]
TLR3 (102939072): toll-like receptor 3 isoform X3 [K05401]
IL6 (102935916): interleukin 6 [K05405]
IL12A (102945506): LOW QUALITY PROTEIN: interleukin-12 subunit alpha [K05406]
TBK1 (102938424): serine/threonine-protein kinase TBK1 isoform X1 [K05410; EC 2.7.11.10]
IRF3 (114019695): interferon regulatory factor 3 isoform X1 [K05411]
102937742: interferon alpha [K05414]
102940750: interferon alpha [K05414]
119566681: interferon alpha [K05414]
119566683: interferon alpha [K05414]
119566686: interferon alpha [K05414]
119566689: interferon alpha [K05414]
119566690: interferon alpha [K05414]
119566691: interferon alpha [K05414]
119566692: interferon alpha [K05414]
119566694: interferon alpha [K05414]
119566697: interferon alpha [K05414]
119566698: interferon alpha [K05414]
119566699: interferon alpha [K05414]
119566702: interferon alpha [K05414]
119566704: interferon alpha [K05414]
119566705: interferon alpha [K05414]
119566706: interferon alpha [K05414]
119566708: interferon alpha [K05414]
119566709: interferon alpha [K05414]
119566710: interferon alpha [K05414]
122466284: interferon alpha [K05414]
IL12B (102939116): interleukin-12 subunit beta [K05425]
114020927: interleukin 12B [K05425]
LTA (102936098): lymphotoxin alpha (TNF superfamily, member 1) [K05468]
TNFSF14 (102933254): tumor necrosis factor ligand superfamily member 14 [K05477]
TAP1 (119567530): LOW QUALITY PROTEIN: antigen peptide transporter 1 [K05653; EC 7.4.2.14]
TAP2 (102930546): antigen peptide transporter 2 isoform X1 [K05654; EC 7.4.2.14]
SRC (102939716): proto-oncogene tyrosine-protein kinase Src isoform X1 [K05704; EC 2.7.10.2]
TICAM1 (102937845): toll-like receptor adapter molecule 1 [K05842]
SYK (102938012): tyrosine-protein kinase SYK isoform X1 [K05855; EC 2.7.10.2]
NECTIN1 (102938052): nectin-1 isoform X1 [K06081]
PPP1CB (102929648): serine/threonine-protein phosphatase PP1-beta catalytic subunit isoform X1 [K06269; EC 3.1.3.16]
PPP1CA (102931057): serine/threonine-protein phosphatase PP1-alpha catalytic subunit isoform X1 [K06269; EC 3.1.3.16]
102937166: serine/threonine-protein phosphatase PP1-alpha catalytic subunit [K06269; EC 3.1.3.16]
PPP1CC (102937635): serine/threonine-protein phosphatase PP1-gamma catalytic subunit [K06269; EC 3.1.3.16]
ITGA5 (102942186): integrin alpha-5 isoform X3 [K06484]
ITGB3 (102933265): integrin beta-3 isoform X1 [K06493]
CD74 (102945302): HLA class II histocompatibility antigen gamma chain [K06505]
NECTIN2 (102934072): nectin-2 isoform X1 [K06531]
102929674: class I histocompatibility antigen, F10 alpha chain isoform X1 [K06751]
102930327: H-2 class I histocompatibility antigen, Q9 alpha chain isoform X1 [K06751]
102930774: class I histocompatibility antigen, F10 alpha chain isoform X1 [K06751]
102936111: class I histocompatibility antigen, F10 alpha chain-like isoform X1 [K06751]
102937624: class I histocompatibility antigen, F10 alpha chain isoform X1 [K06751]
102940274: class I histocompatibility antigen, F10 alpha chain isoform X1 [K06751]
102941992: class I histocompatibility antigen, F10 alpha chain isoform X1 [K06751]
102945483: class I histocompatibility antigen, F10 alpha chain-like isoform X1 [K06751]
119566026: class I histocompatibility antigen, F10 alpha chain-like isoform X1 [K06751]
119566027: class I histocompatibility antigen, F10 alpha chain isoform X1 [K06751]
102929303: HLA class II histocompatibility antigen, DR alpha chain isoform X1 [K06752]
102931501: class II histocompatibility antigen, M alpha chain [K06752]
102933762: LOW QUALITY PROTEIN: HLA class II histocompatibility antigen, DQ beta 1 chain [K06752]
102935774: HLA class II histocompatibility antigen, DR alpha chain-like isoform X1 [K06752]
102942060: rano class II histocompatibility antigen, A beta chain isoform X1 [K06752]
114018492: DLA class II histocompatibility antigen, DR-1 beta chain isoform X1 [K06752]
119567537: HLA class II histocompatibility antigen, DR alpha chain [K06752]
119567538: HLA class II histocompatibility antigen, DR alpha chain-like isoform X2 [K06752]
122461327: HLA class II histocompatibility antigen, DR alpha chain-like isoform X1 [K06752]
MTOR (102947284): serine\/threonine-protein kinase mTOR isoform X5 [K07203; EC 2.7.11.1]
102944935: eukaryotic translation initiation factor 4E binding protein 1 [K07205]
TSC1 (102939516): tuberous sclerosis 1 [K07206]
TSC2 (102946461): tuberous sclerosis 2 [K07207]
RHEB (102932877): Ras homolog enriched in brain [K07208]
IKBKB (102932073): inhibitor of nuclear factor kappa-B kinase subunit beta isoform X1 [K07209; EC 2.7.11.10]
IKBKG (102938812): NF-kappa-B essential modulator isoform X3 [K07210]
IKBKE (102930512): inhibitor of nuclear factor kappa-B kinase subunit epsilon isoform X1 [K07211; EC 2.7.11.10]
PTPN11 (102934329): tyrosine-protein phosphatase non-receptor type 11 [K07293; EC 3.1.3.48]
102934807: tyrosine-protein phosphatase non-receptor type 11 isoform X2 [K07293; EC 3.1.3.48]
B2M (114018653): beta-2-microglobulin [K08055]
PDIA3 (102934398): protein disulfide-isomerase A3 [K08056; EC 5.3.4.1]
CALR3 (102933157): calreticulin-3 isoform X1 [K08057]
CALR (102938018): calreticulin [K08057]
TAPBP (102947403): TAP binding protein (tapasin) [K08058]
102937007: cytochrome c [K08738]
POU2F1 (102929759): POU domain, class 2, transcription factor 1 isoform X1 [K09364]
POU2F3 (102938495): POU domain, class 2, transcription factor 3 [K09364]
POU2F2 (114020882): POU domain, class 2, transcription factor 2 isoform X5 [K09364]
IRF7 (102929901): interferon regulatory factor 7 isoform X1 [K09447]
TRAF5 (102929887): TNF receptor-associated factor 5 [K09849]
102944212: protein PML isoform X1 [K10054; EC 2.3.2.-]
102947589: protein PML isoform X7 [K10054; EC 2.3.2.-]
102934124: toll-like receptor 2 [K10159]
102943966: toll-like receptor 2 type-2 isoform X1 [K10159]
102944187: toll-like receptor 2 type-2 [K10159]
JAK1 (102944623): tyrosine-protein kinase JAK1 isoform X2 [K11217; EC 2.7.10.2]
TYK2 (102945913): non-receptor tyrosine-protein kinase TYK2 [K11219; EC 2.7.10.2]
STAT1 (102934663): signal transducer and activator of transcription 1 [K11220]
STAT2 (102932386): signal transducer and activator of transcription 2 [K11221]
102936683: C-C motif chemokine 5 [K12499]
RIGI (102936061): antiviral innate immune response receptor RIG-I isoform X3 [K12646; EC 5.6.2.6]
IFIH1 (102943181): interferon-induced helicase C domain-containing protein 1 isoform X1 [K12647; EC 5.6.2.6]
MAVS (102936151): mitochondrial antiviral-signaling protein isoform X2 [K12648]
STING1 (102932364): stimulator of interferon genes protein [K12654]
CARD9 (102935381): caspase recruitment domain-containing protein 9 [K12794]
ALYREF (102932069): THO complex subunit 4 [K12881]
SRSF1 (102947579): LOW QUALITY PROTEIN: serine/arginine-rich splicing factor 1 [K12890]
SRSF2 (102938597): serine/arginine-rich splicing factor 2 [K12891]
SRSF3 (102939524): serine/arginine-rich splicing factor 3 [K12892]
SRSF5 (102930099): serine/arginine-rich splicing factor 5 [K12893]
102932940: serine/arginine-rich splicing factor 5 isoform X1 [K12893]
SRSF6 (102935368): serine/arginine-rich splicing factor 6 [K12893]
SRSF4 (102938198): serine/arginine-rich splicing factor 4 isoform X1 [K12893]
102934017: serine/arginine-rich splicing factor 7 [K12896]
102940738: serine/arginine-rich splicing factor 7 isoform X1 [K12896]
BAK1 (102946475): bcl-2 homologous antagonist/killer isoform X1 [K14021]
102937233: uncharacterized protein LOC102937233 [K14216; EC 2.7.7.84]
NXF1 (102929361): nuclear RNA export factor [K14284]
SRPK1 (102941791): SRSF protein kinase 1 isoform X1 [K15409; EC 2.7.11.1]
102941252: inhibitor of apoptosis protein [K16060]
EIF2AK2 (102934103): interferon-induced, double-stranded RNA-activated protein kinase isoform X2 [K16195; EC 2.7.11.1]
102930662: cyclic GMP-AMP synthase-like [K17834; EC 2.7.7.86]
CGAS (102934779): cyclic GMP-AMP synthase [K17834; EC 2.7.7.86]
102936464: cyclic GMP-AMP synthase [K17834; EC 2.7.7.86]
SRSF9 (102944614): serine/arginine-rich splicing factor 9 [K21123]
HCFC2 (102942253): host cell factor 2 isoform X1 [K27390]
